Monoterpenoid biosynthesis in Tsukamurella conjunctivitidis
Subsystem of 2592068.3 (emmamglass/ProbioticsAndWomensHealth), a genome-scale metabolic model of Tsukamurella conjunctivitidis. It holds 3 reactions and 1 gene.
The model file names no subsystems; reactions are grouped by the subsystem or pathway that their identifiers have in BiGG, VMH, KEGG or MetaCyc, so a group may be only a fragment of its pathway.
Identifiers like pla:Plav_0029 are KEGG genes, often of other species, which seem to stand in for this genome's matching genes.

reaction | equation | compartment | EC | gene rule | PMID
(+)-linalool,NADH:oxygen oxidoreductase (8-hydroxylating) | (+)-Linalool + NADH + O2 + H+ → (E)-3,7-Dimethylocta-1,6-diene-3,8-diol + H2O + NAD | cytosol | 1.14.13.151 | pla:Plav_0029 | -
8-hydroxylinalool,NADH:oxygen 8-oxidoreductase | NADH + O2 + H+ + (E)-3,7-Dimethylocta-1,6-diene-3,8-diol → (2E)-6-hydroxy-2,6-dimethylocta-2,7-dienal + 2 H2O + NAD | cytosol | 1.14.13.-, 1.14.13.151 | pla:Plav_0029 | -
(-)-linalool,NADH:oxygen oxidoreductase (8-hydroxylating) | (-)-3,7-dimethyl-1,6-octadien-3-ol + NADH + O2 + H+ → H2O + NAD + (E)-3,7-Dimethylocta-1,6-diene-3,8-diol | cytosol | 1.14.13.151 | pla:Plav_0029 | -